Purine synthesis in Brachyspira aalborgi PC2777IV
Subsystem of AGORA2 Brachyspira aalborgi PC2777IV, a genome-scale metabolic model of Brachyspira aalborgi PC2777IV, version 2.01. It holds 11 reactions and 9 genes.

- N6-(1,2-Dicarboxyethyl)-AMP <=> AMP + Fumarate in the cytosol. adenylsuccinate lyase (EC 4.3.2.2), encoded by Brachyspira_aalborgi_PC2777IV__.RAST.CDS.899.
- (S)-2-[5-Amino-1-(5-phospho-D-ribosyl)imidazole-4-carboxamido]succinate <=> 5-Amino-1-(5-Phospho-D-ribosyl)imidazole-4-carboxamide + Fumarate in the cytosol. adenylosuccinate lyase (EC 4.3.2.2), encoded by Brachyspira_aalborgi_PC2777IV__.RAST.CDS.899.
- 10-Formyltetrahydrofolate + 5-Amino-1-(5-Phospho-D-ribosyl)imidazole-4-carboxamide <=> 5-Formamido-1-(5-phospho-D-ribosyl)imidazole-4-carboxamide + 5,6,7,8-Tetrahydrofolate in the cytosol. Phosphoribosylaminoimidazolecarboxamide Formyltransferase (EC 2.1.2.3), encoded by Brachyspira_aalborgi_PC2777IV__.RAST.CDS.1219 and Brachyspira_aalborgi_PC2777IV__.RAST.CDS.1219.
- H2O + IMP <=> 5-Formamido-1-(5-phospho-D-ribosyl)imidazole-4-carboxamide in the cytosol. IMP Cyclohydrolase (EC 2.1.2.3, 3.5.4.10), encoded by Brachyspira_aalborgi_PC2777IV__.RAST.CDS.1219 and Brachyspira_aalborgi_PC2777IV__.RAST.CDS.1219.
- L-glutamine + H2O + 5-Phospho-alpha-D-ribose 1-diphosphate => L-glutamate + Diphosphate + 5-Phospho-beta-D-ribosylamine in the cytosol. Glutamine Phosphoribosyldiphosphate Amidotransferase (EC 2.4.2.14), encoded by Brachyspira_aalborgi_PC2777IV__.RAST.CDS.2128.
- ATP + Glycine + 5-Phospho-beta-D-ribosylamine => ADP + N1-(5-Phospho-D-ribosyl)glycinamide + H+ + phosphate in the cytosol. phosphoribosylglycinamide synthetase (EC 6.3.4.13), encoded by Brachyspira_aalborgi_PC2777IV__.RAST.CDS.1218.
- 10-Formyltetrahydrofolate + N1-(5-Phospho-D-ribosyl)glycinamide => N2-Formyl-N1-(5-phospho-D-ribosyl)glycinamide + H+ + 5,6,7,8-Tetrahydrofolate in the cytosol. phosphoribosylglycinamide formyltransferase, irreversible (EC 2.1.2.2), encoded by Brachyspira_aalborgi_PC2777IV__.RAST.CDS.2130.
- ATP + N2-Formyl-N1-(5-phospho-D-ribosyl)glycinamide + L-glutamine + H2O => ADP + 2-(Formamido)-N1-(5-phospho-D-ribosyl)acetamidine + L-glutamate + H+ + phosphate in the cytosol. Phosphoribosylformylglycinamidine Synthase (EC 6.3.5.3), encoded by Brachyspira_aalborgi_PC2777IV__.RAST.CDS.1217 and unknown gene and Brachyspira_aalborgi_PC2777IV__.RAST.CDS.1217.
- ATP + 2-(Formamido)-N1-(5-phospho-D-ribosyl)acetamidine => ADP + 5-amino-1-(5-phospho-D-ribosyl)imidazole + 2 H+ + phosphate in the cytosol. phosphoribosylaminoimidazole synthase (EC 6.3.3.1), encoded by Brachyspira_aalborgi_PC2777IV__.RAST.CDS.2129.
- 5-amino-1-(5-phospho-D-ribosyl)imidazole + ATP + Bicarbonate => 5-amino-1-(5-phospho-D-ribosyl)imidazole-4-carboxylate + ADP + H+ + phosphate in the cytosol. Phosphoribosylaminoimidazole carboxylase (EC 4.1.1.21), encoded by Brachyspira_aalborgi_PC2777IV__.RAST.CDS.2126 and unknown gene.
- 5-amino-1-(5-phospho-D-ribosyl)imidazole-4-carboxylate + L-aspartate + ATP => (S)-2-[5-Amino-1-(5-phospho-D-ribosyl)imidazole-4-carboxamido]succinate + ADP + H+ + phosphate in the cytosol. phosphoribosylaminoimidazolesuccinocarboxamide synthase (EC 6.3.2.6), encoded by Brachyspira_aalborgi_PC2777IV__.RAST.CDS.2127.

Genes: Brachyspira_aalborgi_PC2777IV__.RAST.CDS.899, Brachyspira_aalborgi_PC2777IV__.RAST.CDS.1219, Brachyspira_aalborgi_PC2777IV__.RAST.CDS.2126, Brachyspira_aalborgi_PC2777IV__.RAST.CDS.2130, Brachyspira_aalborgi_PC2777IV__.RAST.CDS.2128, Brachyspira_aalborgi_PC2777IV__.RAST.CDS.1218, Brachyspira_aalborgi_PC2777IV__.RAST.CDS.2129, Brachyspira_aalborgi_PC2777IV__.RAST.CDS.2127, Brachyspira_aalborgi_PC2777IV__.RAST.CDS.1217